Ubiquinone and other terpenoid-quinone biosynthesis - Comamonas sp. B21-038
KEGG pathway comb00130
Organism: Comamonas sp. B21-038 (Prokaryotes > Bacteria > Betaproteobacteria > Comamonas)
Projected from a reference pathway through KEGG orthologs, so not all of it need apply to this organism.
Only part of this genome's gene assignments is listed here.
Class: Metabolism > Metabolism of cofactors and vitamins

[Reactions]
2-Methoxy-6-all-trans-polyprenyl-1,4-benzoquinol => 5-Methoxy-2-methyl-3-(all-trans-polyprenyl)benzene-1,4-diol. S-Adenosyl-L-methionine + 2-Methoxy-6-all-trans-polyprenyl-1,4-benzoquinol <=> S-Adenosyl-L-homocysteine + 5-Methoxy-2-methyl-3-(all-trans-polyprenyl)benzene-1,4-diol (R09737, EC 2.1.1.201). Catalysed by demethylmenaquinone methyltransferase / 2-methoxy-6-polyprenyl-1,4-benzoquinol methylase: ubiE (MJ205_01195).
Demethylmenaquinol => Menaquinol. Demethylmenaquinol + S-Adenosyl-L-methionine <=> Menaquinol + S-Adenosyl-L-homocysteine (R09736, EC 2.1.1.163). Catalysed by demethylmenaquinone methyltransferase / 2-methoxy-6-polyprenyl-1,4-benzoquinol methylase: ubiE.
2-Polyprenyl-6-hydroxyphenol => 2-Polyprenyl-6-methoxyphenol. 2-Polyprenyl-6-hydroxyphenol + S-Adenosyl-L-methionine <=> 2-Polyprenyl-6-methoxyphenol + S-Adenosyl-L-homocysteine (R08769, EC 2.1.1.222). Catalysed by 2-polyprenyl-6-hydroxyphenyl methylase / 3-demethylubiquinone-9 3-methyltransferase: ubiG (MJ205_04755).
3-Demethylubiquinol => Ubiquinol. S-Adenosyl-L-methionine + 3-Demethylubiquinol <=> S-Adenosyl-L-homocysteine + Ubiquinol (R12657, EC 2.1.1.64). Catalysed by 2-polyprenyl-6-hydroxyphenyl methylase / 3-demethylubiquinone-9 3-methyltransferase: ubiG.
Phylloquinone => Phylloquinol. Phylloquinone + NADH + H+ <=> Phylloquinol + NAD+ (R03816, EC 1.6.5.2). Catalysed by NAD(P)H dehydrogenase (quinone): wrbA (MJ205_06040).
Menaquinone => Menaquinol. Menaquinone + H+ + NADH <=> Menaquinol + NAD+ (R02964, EC 1.6.5.2). Catalysed by NAD(P)H dehydrogenase (quinone): wrbA.
3-(4-Hydroxyphenyl)pyruvate => Homogentisate. 3-(4-Hydroxyphenyl)pyruvate + Oxygen <=> Homogentisate + CO2 (R02521, EC 1.13.11.27). Catalysed by 4-hydroxyphenylpyruvate dioxygenase: hppD (MJ205_17230).
2-Polyprenyl-6-methoxy-1,4-benzoquinone + S-Adenosyl-L-methionine <=> 2-Polyprenyl-3-methyl-6-methoxy-1,4-benzoquinone + S-Adenosyl-L-homocysteine (R08774). Catalysed by demethylmenaquinone methyltransferase / 2-methoxy-6-polyprenyl-1,4-benzoquinol methylase: ubiE.
